EMBL GEMs Alkalispirochaeta odontotermitis JC202: Aromatic Compounds Degradation, Nicotinic acid pathway
Organism: Alkalispirochaeta odontotermitis JC202
6 reactions.
The model file names no subsystems; reactions are grouped by the subsystem or pathway that their identifiers have in BiGG, VMH, KEGG or MetaCyc, so a group may be only a fragment of its pathway.

reaction | equation | compartment | EC | gene rule | PMID
Nicotinic acid 6 Hydroxylase | Nicotinate + 0.5 O2 => 6-Hydroxynicotinate | cytosol | - | - | -
6 hydroxynicotinic acid monooxygenase | 2 H+ + NADH + O2 + 6-Hydroxynicotinate => CO2 + H2O + NAD+ + 2,5-Dihydroxypyridine | cytosol | 1.14.13.114 | - | -
2 5 dihydroxypyridine dioxygenase | O2 + 2,5-Dihydroxypyridine => H+ + N-Formyl maleamic acid | cytosol | 1.13.11.9 | - | -
N Formyl maleate deformylase | H2O + N-Formyl maleamic acid => Formate + H+ + Maleamate | cytosol | 3.5.1.106 | - | -
Pyrazinamidase | H2O + Maleamate => Ammonium + Maleate | cytosol | 3.5.1.107 | - | -
Maleate cis trans isomerase | Maleate <=> Fumarate | cytosol | 5.2.1.1 | - | -